Abacavir ADME

Organism: Rattus norvegicus
Source: Reactome R-RNO-2161522

Inferred computationally, by protein orthology, from the curated human pathway; names of forms and residue numbers follow that pathway's proteins.

References, PMID: 18479171

Parent pathway: Drug ADME
Sub-pathways:
- Abacavir transmembrane transport
- Abacavir metabolism

Participating genes (sub-pathways included) (5): Adh1c, Nt5c2, Slc22a1, Slc22a2, Slc22a3